UDP-α-D-galactose biosynthesis

Organism: Mimulus guttatus
Source: MguttatusCyc enzyme list, placed on PMN pathways by enzyme name (computationally predicted pathway/genome database)

Identifier: PWY-7344
Synonyms: UDP-D-galactose biosynthesis
Pathway class: UDP-sugar Biosynthesis
Linked pathways: UDP-α-D-glucose -> UDP-α-D-glucose biosynthesis I
Evidence in the reference record: experimental

Summary (from the reference record of this pathway):
UDP-α-D-galactose is the activated form of D-galactopyranose. While it is often produced as an intermediate of galactose catabolism (see D-galactose degradation I (Leloir pathway)), this nucleotide sugar is also involved in the production of many types of polysaccharides, glycans, and glycoconjugates in both prokaryotes and eukaryotes. In prokaryotes, UDP-α-D-galactose is a common precursor for O-antigens and S-layer polysaccharides (see superpathway of UDP-glucose-derived O-antigen building blocks biosynthesis), protein glycosylation (see for example protein O-glycosylation (bacterial)) and cell wall polymers (see mycolyl-arabinogalactan-peptidoglycan complex biosynthesis). A few examples for eukaryotic polysaccharides whose biosynthesis requires UDP-α-D-galactose include xyloglucans (xyloglucan biosynthesis), glycolipids (galactolipid biosynthesis I), glycosaminoglycans (glycosaminoglycan-protein linkage region biosynthesis), glycoalkaloids (α-solanine/α-chaconine biosynthesis), fagopyritols (A series fagopyritols biosynthesis) and saponins (soybean saponin I biosynthesis).

Reaction steps:
1. UDP-α-D-glucose <=> UDP-α-D-galactose (EC 5.1.3.2; UDPGLUCEPIM-RXN)
   enzyme: UDP-glucose 4-epimerase, encoded by Migut.E01129, Migut.A00632, Migut.N00033, Migut.J01273

Genes (4): Migut.E01129, Migut.A00632, Migut.N00033, Migut.J01273
